ArcB (Alginate biosynthesis sensor protein KinB, kinB, UniProt O34206)

Organism: Pseudomonas aeruginosa
EC: 2.7.13.3
Copies in the complex: 2

Function:
Member of the two-component regulatory system AlgB/KinB involved in regulation of alginate biosynthesis genes. KinB functions as a membrane-associated protein kinase that phosphorylates AlgB, probably in response to environmental signals.